Organism: Malus domestica
Source: PlantRegMap (part 1 of 4)
Method: promoter scan with the factor's binding motif, no further support

Genes with the motif in their promoter (8199):
MDP0000125650 MDP0000240913 MDP0000314127 MDP0000277815 MDP0000254491 MDP0000213002 MDP0000691718 MDP0000251914 MDP0000160980 MDP0000252110 MDP0000250224 MDP0000120125 MDP0000264119 MDP0000058172 MDP0000910670 MDP0000162292 MDP0000232807 MDP0000825188 MDP0000157397 MDP0000791215 MDP0000139392 MDP0000754012 MDP0000540243 MDP0000147745 MDP0000312131
MDP0000268258 MDP0000250703 MDP0000295157 MDP0000457057 MDP0000123274 MDP0000266079 MDP0000924199 MDP0000282593 MDP0000669625 MDP0000124536 MDP0000300522 MDP0000313506 MDP0000307957 MDP0000137655 MDP0000123923 MDP0000270106 MDP0000303249 MDP0000413866 MDP0000146388 MDP0000161033 MDP0000252746 MDP0000521309 MDP0000213285 MDP0000259920 MDP0000307134
MDP0000534272 MDP0000766466 MDP0000849148 MDP0000950559 MDP0000226868 MDP0000304215 MDP0000210920 MDP0000827881 MDP0000252034 MDP0000283097 MDP0000163048 MDP0000190839 MDP0000201655 MDP0000229275 MDP0000293052 MDP0000184300 MDP0000295688 MDP0000311934 MDP0000770156 MDP0000641719 MDP0000713910 MDP0000182673 MDP0000759227 MDP0000185350 MDP0000148024
MDP0000306385 MDP0000911104 MDP0000211187 MDP0000157081 MDP0000299045 MDP0000623346 MDP0000192797 MDP0000228710 MDP0000142188 MDP0000129860 MDP0000245809 MDP0000304632 MDP0000189681 MDP0000134680 MDP0000180879 MDP0000283542 MDP0000292319 MDP0000729076 MDP0000858452 MDP0000935322 MDP0000352025 MDP0000136674 MDP0000316085 MDP0000646673 MDP0000242825
MDP0000373295 MDP0000309777 MDP0000833042 MDP0000309902 MDP0000604702 MDP0000256650 MDP0000324175 MDP0000226786 MDP0000728603 MDP0000270739 MDP0000505812 MDP0000161846 MDP0000120490 MDP0000213404 MDP0000290200 MDP0000472974 MDP0000319263 MDP0000215366 MDP0000286203 MDP0000131308 MDP0000138890 MDP0000233923 MDP0000170865 MDP0000207130 MDP0000250093
MDP0000189952 MDP0000464633 MDP0000147123 MDP0000286416 MDP0000292846 MDP0000291733 MDP0000122452 MDP0000343818 MDP0000230111 MDP0000127619 MDP0000284391 MDP0000166871 MDP0000827624 MDP0000230506 MDP0000286665 MDP0000348768 MDP0000162763 MDP0000734535 MDP0000247014 MDP0000579770 MDP0000312896 MDP0000267682 MDP0000301451 MDP0000738777 MDP0000161041
MDP0000153306 MDP0000823096 MDP0000784168 MDP0000683913 MDP0000156131 MDP0000233260 MDP0000126996 MDP0000280717 MDP0000319434 MDP0000191017 MDP0000345757 MDP0000320006 MDP0000282064 MDP0000188674 MDP0000659634 MDP0000257539 MDP0000146449 MDP0000144960 MDP0000323050 MDP0000143373 MDP0000584547 MDP0000218522 MDP0000233640 MDP0000548396 MDP0000166089
MDP0000253221 MDP0000272612 MDP0000238650 MDP0000676985 MDP0000779762 MDP0000128030 MDP0000279255 MDP0000198955 MDP0000261874 MDP0000134203 MDP0000152938 MDP0000119068 MDP0000554377 MDP0000175169 MDP0000278885 MDP0000297821 MDP0000162707 MDP0000805271 MDP0000251594 MDP0000400371 MDP0000461299 MDP0000218859 MDP0000128008 MDP0000828073 MDP0000198120
MDP0000508822 MDP0000506415 MDP0000276435 MDP0000793014 MDP0000317408 MDP0000314156 MDP0000452739 MDP0000200696 MDP0000179074 MDP0000928741 MDP0000236157 MDP0000236798 MDP0000551496 MDP0000146276 MDP0000304468 MDP0000207588 MDP0000146926 MDP0000199795 MDP0000305793 MDP0000257015 MDP0000181535 MDP0000269218 MDP0000171170 MDP0000200771 MDP0000303078
MDP0000530865 MDP0000866499 MDP0000653095 MDP0000199269 MDP0000707092 MDP0000322504 MDP0000319086 MDP0000308148 MDP0000803868 MDP0000198994 MDP0000522009 MDP0000478699 MDP0000171753 MDP0000174750 MDP0000525094 MDP0000522218 MDP0000221602 MDP0000128653 MDP0000155450 MDP0000161979 MDP0000170457 MDP0000124256 MDP0000729669 MDP0000195980 MDP0000232608
MDP0000289110 MDP0000133157 MDP0000237304 MDP0000944973 MDP0000361238 MDP0000319235 MDP0000253143 MDP0000809276 MDP0000132513 MDP0000171078 MDP0000155205 MDP0000555913 MDP0000241967 MDP0000167937 MDP0000253900 MDP0000173095 MDP0000608906 MDP0000190470 MDP0000166432 MDP0000803342 MDP0000315705 MDP0000127659 MDP0000741679 MDP0000290932 MDP0000708034
MDP0000142037 MDP0000658449 MDP0000156082 MDP0000321763 MDP0000195705 MDP0000152496 MDP0000695512 MDP0000370712 MDP0000145911 MDP0000123825 MDP0000176034 MDP0000245567 MDP0000234203 MDP0000449711 MDP0000257668 MDP0000293049 MDP0000230697 MDP0000758919 MDP0000273157 MDP0000728228 MDP0000300726 MDP0000248430 MDP0000142776 MDP0000477371 MDP0000620944
MDP0000283377 MDP0000368249 MDP0000247372 MDP0000880306 MDP0000195030 MDP0000277095 MDP0000487911 MDP0000132170 MDP0000165715 MDP0000138249 MDP0000283985 MDP0000693046 MDP0000859392 MDP0000256171 MDP0000248321 MDP0000461431 MDP0000678372 MDP0000295739 MDP0000211229 MDP0000201554 MDP0000314158 MDP0000314078 MDP0000183257 MDP0000321308 MDP0000354661
MDP0000899407 MDP0000527667 MDP0000142734 MDP0000866489 MDP0000761145 MDP0000232988 MDP0000931034 MDP0000277672 MDP0000231604 MDP0000614064 MDP0000168203 MDP0000716733 MDP0000260375 MDP0000132070 MDP0000232116 MDP0000219072 MDP0000460309 MDP0000200685 MDP0000706981 MDP0000161842 MDP0000225062 MDP0000530789 MDP0000311317 MDP0000226112 MDP0000344678
MDP0000573228 MDP0000904071 MDP0000154297 MDP0000174930 MDP0000333266 MDP0000289042 MDP0000887687 MDP0000859609 MDP0000232586 MDP0000249284 MDP0000478736 MDP0000405592 MDP0000278458 MDP0000253952 MDP0000950376 MDP0000266030 MDP0000130129 MDP0000653877 MDP0000200376 MDP0000157003 MDP0000213169 MDP0000153029 MDP0000875405 MDP0000259621 MDP0000222251
MDP0000034413 MDP0000049514 MDP0000123144 MDP0000313875 MDP0000285326 MDP0000666211 MDP0000828532 MDP0000232035 MDP0000253802 MDP0000152120 MDP0000256191 MDP0000643975 MDP0000881238 MDP0000228065 MDP0000148832 MDP0000199921 MDP0000158598 MDP0000145676 MDP0000312778 MDP0000253623 MDP0000251070 MDP0000214925 MDP0000308565 MDP0000202307 MDP0000193649
MDP0000132034 MDP0000360956 MDP0000277027 MDP0000136078 MDP0000582419 MDP0000206914 MDP0000222539 MDP0000948404 MDP0000242267 MDP0000199411 MDP0000302761 MDP0000145216 MDP0000174216 MDP0000488101 MDP0000807796 MDP0000307798 MDP0000309555 MDP0000878409 MDP0000225534 MDP0000228483 MDP0000743523 MDP0000234464 MDP0000697468 MDP0000194672 MDP0000893254
MDP0000170317 MDP0000320707 MDP0000235586 MDP0000176019 MDP0000272351 MDP0000268076 MDP0000139807 MDP0000310940 MDP0000214365 MDP0000376827 MDP0000902209 MDP0000803411 MDP0000878006 MDP0000313081 MDP0000221184 MDP0000287520 MDP0000264508 MDP0000145763 MDP0000119284 MDP0000260373 MDP0000829438 MDP0000199093 MDP0000186694 MDP0000657135 MDP0000145401
MDP0000292621 MDP0000291481 MDP0000257732 MDP0000306498 MDP0000335839 MDP0000240852 MDP0000399495 MDP0000139465 MDP0000232713 MDP0000131368 MDP0000173679 MDP0000170221 MDP0000242101 MDP0000419660 MDP0000213713 MDP0000292816 MDP0000578243 MDP0000140444 MDP0000311950 MDP0000124500 MDP0000173048 MDP0000804510 MDP0000146509 MDP0000247849 MDP0000184031
MDP0000070128 MDP0000900326 MDP0000280591 MDP0000182487 MDP0000264827 MDP0000517914 MDP0000287293 MDP0000314369 MDP0000287839 MDP0000561662 MDP0000868419 MDP0000222975 MDP0000272396 MDP0000145521 MDP0000264749 MDP0000163714 MDP0000140187 MDP0000285880 MDP0000169935 MDP0000184053 MDP0000235938 MDP0000315677 MDP0000309775 MDP0000210353 MDP0000719826
MDP0000295480 MDP0000333421 MDP0000793752 MDP0000232030 MDP0000121788 MDP0000314465 MDP0000311294 MDP0000297105 MDP0000215279 MDP0000302151 MDP0000278449 MDP0000852479 MDP0000591037 MDP0000246935 MDP0000467113 MDP0000135974 MDP0000762895 MDP0000672760 MDP0000670637 MDP0000196361 MDP0000376952 MDP0000204015 MDP0000162509 MDP0000206263 MDP0000671120
MDP0000213697 MDP0000202551 MDP0000157962 MDP0000198209 MDP0000243946 MDP0000696910 MDP0000322330 MDP0000150480 MDP0000282523 MDP0000285285 MDP0000654274 MDP0000186547 MDP0000945491 MDP0000298110 MDP0000217046 MDP0000848732 MDP0000329541 MDP0000161239 MDP0000897253 MDP0000141678 MDP0000537562 MDP0000135059 MDP0000815966 MDP0000207630 MDP0000167387
MDP0000197971 MDP0000260287 MDP0000923711 MDP0000786166 MDP0000702098 MDP0000237977 MDP0000287757 MDP0000406536 MDP0000356970 MDP0000056935 MDP0000210995 MDP0000168595 MDP0000742797 MDP0000241199 MDP0000914416 MDP0000699037 MDP0000133510 MDP0000160704 MDP0000786620 MDP0000224125 MDP0000226952 MDP0000315678 MDP0000241549 MDP0000131249 MDP0000319792
MDP0000309268 MDP0000485534 MDP0000273631 MDP0000490616 MDP0000775188 MDP0000120387 MDP0000943804 MDP0000243873 MDP0000341021 MDP0000342113 MDP0000789132 MDP0000144525 MDP0000281695 MDP0000786392 MDP0000225163 MDP0000361521 MDP0000134135 MDP0000201744 MDP0000667654 MDP0000244793 MDP0000122039 MDP0000211180 MDP0000297820 MDP0000711750 MDP0000120408
MDP0000451242 MDP0000706005 MDP0000165031 MDP0000303971 MDP0000299082 MDP0000279862 MDP0000125850 MDP0000631555 MDP0000399562 MDP0000274774 MDP0000635147 MDP0000095481 MDP0000169407 MDP0000228713 MDP0000307680 MDP0000299155 MDP0000291397 MDP0000254437 MDP0000237978 MDP0000127993 MDP0000319871 MDP0000267428 MDP0000323049 MDP0000269261 MDP0000731166
MDP0000462809 MDP0000624773 MDP0000285147 MDP0000134332 MDP0000263999 MDP0000281934 MDP0000250102 MDP0000183112 MDP0000288107 MDP0000137740 MDP0000688415 MDP0000203256 MDP0000149059 MDP0000490200 MDP0000186584 MDP0000240930 MDP0000609019 MDP0000488713 MDP0000199531 MDP0000235400 MDP0000119800 MDP0000629768 MDP0000885435 MDP0000929496 MDP0000172961
MDP0000265601 MDP0000182032 MDP0000317931 MDP0000158139 MDP0000319295 MDP0000259314 MDP0000269740 MDP0000159873 MDP0000184002 MDP0000333494 MDP0000818363 MDP0000397753 MDP0000014365 MDP0000279299 MDP0000157816 MDP0000275713 MDP0000843033 MDP0000286153 MDP0000213126 MDP0000182445 MDP0000331388 MDP0000203385 MDP0000222318 MDP0000136140 MDP0000300669
MDP0000214969 MDP0000247249 MDP0000292917 MDP0000227344 MDP0000301925 MDP0000178814 MDP0000236092 MDP0000320408 MDP0000167281 MDP0000300100 MDP0000744407 MDP0000229941 MDP0000177048 MDP0000132810 MDP0000069844 MDP0000170858 MDP0000220549 MDP0000321493 MDP0000123709 MDP0000547171 MDP0000138669 MDP0000267752 MDP0000209865 MDP0000386580 MDP0000186548
MDP0000874637 MDP0000419619 MDP0000385140 MDP0000156895 MDP0000252171 MDP0000543627 MDP0000217678 MDP0000180922 MDP0000716366 MDP0000139961 MDP0000150877 MDP0000237793 MDP0000755036 MDP0000403124 MDP0000222881 MDP0000164250 MDP0000867361 MDP0000191786 MDP0000180322 MDP0000621034 MDP0000566516 MDP0000294564 MDP0000263128 MDP0000191837 MDP0000290494
MDP0000641167 MDP0000144203 MDP0000168307 MDP0000139968 MDP0000168076 MDP0000155018 MDP0000137383 MDP0000940395 MDP0000143004 MDP0000160288 MDP0000253224 MDP0000642811 MDP0000282976 MDP0000245105 MDP0000151011 MDP0000132263 MDP0000643957 MDP0000139962 MDP0000259231 MDP0000310392 MDP0000283678 MDP0000266305 MDP0000149007 MDP0000139654 MDP0000182036
MDP0000402214 MDP0000840152 MDP0000213757 MDP0000349101 MDP0000156675 MDP0000275013 MDP0000138467 MDP0000036388 MDP0000422409 MDP0000258980 MDP0000171645 MDP0000224484 MDP0000413272 MDP0000260962 MDP0000309239 MDP0000901134 MDP0000797384 MDP0000617396 MDP0000891103 MDP0000266343 MDP0000239152 MDP0000086566 MDP0000273230 MDP0000735421 MDP0000438765
MDP0000214235 MDP0000260705 MDP0000617072 MDP0000826868 MDP0000768176 MDP0000336864 MDP0000268300 MDP0000209153 MDP0000652545 MDP0000143554 MDP0000281883 MDP0000177717 MDP0000266556 MDP0000894596 MDP0000505483 MDP0000137991 MDP0000265404 MDP0000427750 MDP0000755159 MDP0000252440 MDP0000123251 MDP0000929882 MDP0000250558 MDP0000143280 MDP0000153626
MDP0000463259 MDP0000270789 MDP0000135482 MDP0000632951 MDP0000272790 MDP0000249611 MDP0000175650 MDP0000181826 MDP0000431977 MDP0000266652 MDP0000519630 MDP0000296681 MDP0000122913 MDP0000147914 MDP0000157918 MDP0000167358 MDP0000871896 MDP0000717000 MDP0000140589 MDP0000357718 MDP0000250657 MDP0000235672 MDP0000227346 MDP0000638725 MDP0000188003
MDP0000915989 MDP0000313729 MDP0000186009 MDP0000240626 MDP0000219236 MDP0000687763 MDP0000255503 MDP0000481757 MDP0000314575 MDP0000235158 MDP0000319553 MDP0000170418 MDP0000263654 MDP0000287798 MDP0000798198 MDP0000122478 MDP0000504125 MDP0000245102 MDP0000652348 MDP0000276576 MDP0000235621 MDP0000244857 MDP0000152807 MDP0000122651 MDP0000195400
MDP0000384265 MDP0000153450 MDP0000410377 MDP0000296859 MDP0000293002 MDP0000323330 MDP0000188562 MDP0000538106 MDP0000150528 MDP0000248272 MDP0000295277 MDP0000875642 MDP0000339620 MDP0000870821 MDP0000261793 MDP0000179365 MDP0000192364 MDP0000242685 MDP0000189545 MDP0000154668 MDP0000264476 MDP0000274749 MDP0000581831 MDP0000431306 MDP0000155229
MDP0000220906 MDP0000270051 MDP0000157423 MDP0000409061 MDP0000491413 MDP0000672486 MDP0000193300 MDP0000132437 MDP0000212716 MDP0000499840 MDP0000225393 MDP0000710436 MDP0000288192 MDP0000758868 MDP0000150245 MDP0000305544 MDP0000689933 MDP0000303178 MDP0000223341 MDP0000179649 MDP0000339274 MDP0000154788 MDP0000234501 MDP0000140721 MDP0000271685
MDP0000846257 MDP0000196372 MDP0000330738 MDP0000615281 MDP0000236605 MDP0000337954 MDP0000670900 MDP0000310867 MDP0000877369 MDP0000201796 MDP0000130825 MDP0000251148 MDP0000142861 MDP0000141908 MDP0000136240 MDP0000151679 MDP0000153023 MDP0000195716 MDP0000279087 MDP0000290254 MDP0000872787 MDP0000324028 MDP0000886876 MDP0000357403 MDP0000224162
MDP0000788062 MDP0000131759 MDP0000146017 MDP0000187584 MDP0000869939 MDP0000485243 MDP0000246585 MDP0000220519 MDP0000154438 MDP0000258080 MDP0000332899 MDP0000203157 MDP0000264661 MDP0000607841 MDP0000873928 MDP0000758053 MDP0000121526 MDP0000712023 MDP0000123429 MDP0000343239 MDP0000674418 MDP0000612130 MDP0000226063 MDP0000421222 MDP0000262289
MDP0000131346 MDP0000918304 MDP0000172943 MDP0000262716 MDP0000124196 MDP0000236778 MDP0000302293 MDP0000214200 MDP0000310231 MDP0000225251 MDP0000220141 MDP0000547256 MDP0000311452 MDP0000265868 MDP0000247888 MDP0000143633 MDP0000937221 MDP0000463307 MDP0000315259 MDP0000386738 MDP0000277688 MDP0000139330 MDP0000292896 MDP0000262301 MDP0000171283
MDP0000560970 MDP0000795431 MDP0000244851 MDP0000184783 MDP0000142676 MDP0000136272 MDP0000195213 MDP0000293182 MDP0000251966 MDP0000212160 MDP0000204514 MDP0000812182 MDP0000236942 MDP0000124089 MDP0000931878 MDP0000746621 MDP0000499662 MDP0000498229 MDP0000224022 MDP0000266172 MDP0000780622 MDP0000311951 MDP0000190369 MDP0000248572 MDP0000138039
MDP0000229072 MDP0000290990 MDP0000160250 MDP0000551492 MDP0000291504 MDP0000239496 MDP0000173686 MDP0000256894 MDP0000252590 MDP0000861858 MDP0000225539 MDP0000128061 MDP0000128979 MDP0000925901 MDP0000722046 MDP0000651396 MDP0000230489 MDP0000163836 MDP0000683044 MDP0000565027 MDP0000137971 MDP0000230636 MDP0000148984 MDP0000148077 MDP0000148247
MDP0000292676 MDP0000916409 MDP0000197803 MDP0000149570 MDP0000244574 MDP0000896035 MDP0000166197 MDP0000673491 MDP0000269963 MDP0000178527 MDP0000252318 MDP0000182763 MDP0000290884 MDP0000175173 MDP0000254345 MDP0000119265 MDP0000717757 MDP0000177080 MDP0000191727 MDP0000634609 MDP0000302222 MDP0000674514 MDP0000265345 MDP0000300987 MDP0000151362
MDP0000228611 MDP0000121883 MDP0000290698 MDP0000279715 MDP0000310038 MDP0000171563 MDP0000176096 MDP0000904290 MDP0000212465 MDP0000672666 MDP0000293247 MDP0000218073 MDP0000764434 MDP0000127499 MDP0000130493 MDP0000315743 MDP0000252421 MDP0000230269 MDP0000276777 MDP0000298133 MDP0000145463 MDP0000293001 MDP0000139731 MDP0000759447 MDP0000262811
MDP0000483301 MDP0000282029 MDP0000321404 MDP0000206052 MDP0000164019 MDP0000307451 MDP0000265765 MDP0000405668 MDP0000212533 MDP0000275840 MDP0000181414 MDP0000744216 MDP0000141881 MDP0000295637 MDP0000255970 MDP0000205921 MDP0000689999 MDP0000201105 MDP0000359055 MDP0000157609 MDP0000322306 MDP0000271903 MDP0000245208 MDP0000118825 MDP0000265719
MDP0000948530 MDP0000530864 MDP0000945293 MDP0000419442 MDP0000449818 MDP0000069846 MDP0000609542 MDP0000147673 MDP0000244986 MDP0000270344 MDP0000006982 MDP0000871409 MDP0000255375 MDP0000311435 MDP0000322057 MDP0000219444 MDP0000723275 MDP0000807958 MDP0000281554 MDP0000234528 MDP0000126141 MDP0000280855 MDP0000524893 MDP0000245330 MDP0000949412
MDP0000140313 MDP0000853621 MDP0000270651 MDP0000923521 MDP0000658686 MDP0000292029 MDP0000309256 MDP0000092936 MDP0000894622 MDP0000145525 MDP0000199110 MDP0000235628 MDP0000794484 MDP0000236424 MDP0000212398 MDP0000939108 MDP0000334191 MDP0000311341 MDP0000185565 MDP0000209662 MDP0000209490 MDP0000311747 MDP0000213102 MDP0000265911 MDP0000303736
MDP0000124420 MDP0000888043 MDP0000119433 MDP0000161417 MDP0000234983 MDP0000188942 MDP0000184228 MDP0000570235 MDP0000288146 MDP0000152133 MDP0000176227 MDP0000220301 MDP0000320212 MDP0000302513 MDP0000200425 MDP0000205111 MDP0000162864 MDP0000263712 MDP0000865313 MDP0000601491 MDP0000269746 MDP0000453714 MDP0000250871 MDP0000166875 MDP0000711904
MDP0000164941 MDP0000150650 MDP0000871187 MDP0000142241 MDP0000394411 MDP0000515017 MDP0000415408 MDP0000318887 MDP0000278218 MDP0000543964 MDP0000293865 MDP0000243151 MDP0000147688 MDP0000311835 MDP0000334473 MDP0000172855 MDP0000191663 MDP0000686790 MDP0000375136 MDP0000231923 MDP0000640726 MDP0000189301 MDP0000146605 MDP0000189484 MDP0000283089
MDP0000252006 MDP0000140282 MDP0000304216 MDP0000592376 MDP0000757787 MDP0000700707 MDP0000644255 MDP0000143570 MDP0000216583 MDP0000250737 MDP0000137266 MDP0000261354 MDP0000400262 MDP0000468201 MDP0000669080 MDP0000007682 MDP0000556871 MDP0000245560 MDP0000231671 MDP0000136869 MDP0000759336 MDP0000274925 MDP0000326332 MDP0000375160 MDP0000395055
MDP0000747140 MDP0000506991 MDP0000261439 MDP0000143108 MDP0000254412 MDP0000176755 MDP0000128438 MDP0000660702 MDP0000254009 MDP0000221589 MDP0000300444 MDP0000854534 MDP0000302895 MDP0000237668 MDP0000255423 MDP0000230668 MDP0000274634 MDP0000129321 MDP0000319827 MDP0000325411 MDP0000121575 MDP0000224544 MDP0000950165 MDP0000128281 MDP0000152364
MDP0000249278 MDP0000492916 MDP0000751362 MDP0000608720 MDP0000602198 MDP0000269081 MDP0000121634 MDP0000129937 MDP0000646902 MDP0000532338 MDP0000193642 MDP0000703914 MDP0000262759 MDP0000225483 MDP0000254255 MDP0000243725 MDP0000306427 MDP0000119945 MDP0000417617 MDP0000225683 MDP0000157606 MDP0000292462 MDP0000623269 MDP0000285637 MDP0000240079
MDP0000133527 MDP0000122515 MDP0000208913 MDP0000309749 MDP0000157734 MDP0000298017 MDP0000300400 MDP0000282990 MDP0000160020 MDP0000182230 MDP0000370448 MDP0000169745 MDP0000122201 MDP0000321984 MDP0000687839 MDP0000121657 MDP0000596988 MDP0000320213 MDP0000497581 MDP0000275959 MDP0000867915 MDP0000279102 MDP0000934607 MDP0000596919 MDP0000230601
MDP0000204437 MDP0000456271 MDP0000318130 MDP0000770377 MDP0000211088 MDP0000362852 MDP0000747069 MDP0000254341 MDP0000185846 MDP0000405831 MDP0000349437 MDP0000193004 MDP0000385176 MDP0000679625 MDP0000875481 MDP0000290219 MDP0000267086 MDP0000174114 MDP0000168650 MDP0000361944 MDP0000336174 MDP0000205026 MDP0000120204 MDP0000319522 MDP0000249250
MDP0000186762 MDP0000291205 MDP0000264604 MDP0000597607 MDP0000258694 MDP0000653526 MDP0000188945 MDP0000155771 MDP0000299239 MDP0000158556 MDP0000286040 MDP0000300648 MDP0000275000 MDP0000314008 MDP0000275997 MDP0000315061 MDP0000831518 MDP0000266270 MDP0000951203 MDP0000776499 MDP0000670225 MDP0000516587 MDP0000158812 MDP0000641254 MDP0000504344
MDP0000264118 MDP0000218297 MDP0000211698 MDP0000248104 MDP0000250722 MDP0000147939 MDP0000337743 MDP0000149168 MDP0000304784 MDP0000432351 MDP0000134619 MDP0000152377 MDP0000169669 MDP0000290004 MDP0000354462 MDP0000242945 MDP0000541757 MDP0000365495 MDP0000802413 MDP0000624964 MDP0000271764 MDP0000872204 MDP0000421679 MDP0000193278 MDP0000828993
MDP0000730693 MDP0000250254 MDP0000244982 MDP0000846070 MDP0000302995 MDP0000592047 MDP0000769801 MDP0000253721 MDP0000126770 MDP0000216231 MDP0000170167 MDP0000365274 MDP0000244591 MDP0000254385 MDP0000328589 MDP0000863013 MDP0000836710 MDP0000784332 MDP0000208975 MDP0000235602 MDP0000236719 MDP0000182020 MDP0000297585 MDP0000124069 MDP0000245467
MDP0000180538 MDP0000154121 MDP0000257808 MDP0000234809 MDP0000166123 MDP0000210087 MDP0000225995 MDP0000667377 MDP0000255807 MDP0000633623 MDP0000230169 MDP0000125601 MDP0000158077 MDP0000122522 MDP0000537425 MDP0000304113 MDP0000767961 MDP0000236557 MDP0000142765 MDP0000195882 MDP0000331764 MDP0000275865 MDP0000691739 MDP0000716150 MDP0000235930
MDP0000308284 MDP0000201074 MDP0000173505 MDP0000272631 MDP0000575170 MDP0000213035 MDP0000227277 MDP0000243529 MDP0000360170 MDP0000652198 MDP0000236317 MDP0000293008 MDP0000901621 MDP0000139181 MDP0000879656 MDP0000321249 MDP0000211494 MDP0000200497 MDP0000892159 MDP0000588065 MDP0000263835 MDP0000271690 MDP0000159601 MDP0000389664 MDP0000849489
MDP0000921891 MDP0000132420 MDP0000177441 MDP0000235558 MDP0000232309 MDP0000255421 MDP0000612011 MDP0000122329 MDP0000228772 MDP0000135165 MDP0000630979 MDP0000247620 MDP0000636177 MDP0000497148 MDP0000295063 MDP0000286774 MDP0000256726 MDP0000254554 MDP0000213191 MDP0000302206 MDP0000274039 MDP0000167378 MDP0000172095 MDP0000633607 MDP0000196669
MDP0000237085 MDP0000196256 MDP0000301135 MDP0000310021 MDP0000167299 MDP0000125821 MDP0000227455 MDP0000339327 MDP0000284484 MDP0000457996 MDP0000321285 MDP0000211150 MDP0000770759 MDP0000223486 MDP0000129882 MDP0000789056 MDP0000261942 MDP0000804883 MDP0000939414 MDP0000265155 MDP0000201958 MDP0000297044 MDP0000120371 MDP0000126080 MDP0000625647
MDP0000130016 MDP0000878830 MDP0000123845 MDP0000319912 MDP0000224509 MDP0000785412 MDP0000875018 MDP0000294429 MDP0000766771 MDP0000219329 MDP0000188258 MDP0000873812 MDP0000782897 MDP0000888428 MDP0000479549 MDP0000278714 MDP0000170436 MDP0000228072 MDP0000624780 MDP0000206692 MDP0000320576 MDP0000176412 MDP0000921864 MDP0000245975 MDP0000451038
MDP0000293099 MDP0000281935 MDP0000040235 MDP0000805690 MDP0000684831 MDP0000446955 MDP0000134280 MDP0000236306 MDP0000192796 MDP0000121291 MDP0000361141 MDP0000197306 MDP0000156232 MDP0000254356 MDP0000332261 MDP0000251648 MDP0000298244 MDP0000244495 MDP0000197886 MDP0000464755 MDP0000864669 MDP0000185713 MDP0000281232 MDP0000872139 MDP0000250967
MDP0000347315 MDP0000294108 MDP0000332092 MDP0000278764 MDP0000461884 MDP0000709122 MDP0000285352 MDP0000144695 MDP0000622177 MDP0000317667 MDP0000139910 MDP0000167705 MDP0000242980 MDP0000627768 MDP0000236932 MDP0000280442 MDP0000186546 MDP0000269414 MDP0000302506 MDP0000193481 MDP0000200820 MDP0000807600 MDP0000232453 MDP0000215587 MDP0000784121
MDP0000229381 MDP0000320055 MDP0000499282 MDP0000448896 MDP0000520466 MDP0000881951 MDP0000415529 MDP0000147542 MDP0000179437 MDP0000196686 MDP0000130534 MDP0000358346 MDP0000464600 MDP0000142084 MDP0000319636 MDP0000153546 MDP0000199371 MDP0000320628 MDP0000350608 MDP0000667089 MDP0000166116 MDP0000722300 MDP0000295965 MDP0000804929 MDP0000220163
MDP0000313787 MDP0000306900 MDP0000255931 MDP0000268909 MDP0000231363 MDP0000738781 MDP0000309925 MDP0000224176 MDP0000463624 MDP0000646858 MDP0000286488 MDP0000359297 MDP0000184610 MDP0000214678 MDP0000208604 MDP0000266119 MDP0000227319 MDP0000469664 MDP0000262602 MDP0000252977 MDP0000426374 MDP0000295145 MDP0000279409 MDP0000132990 MDP0000586873
MDP0000159869 MDP0000842985 MDP0000135671 MDP0000481590 MDP0000840515 MDP0000836365 MDP0000214366 MDP0000534716 MDP0000776958 MDP0000447111 MDP0000161440 MDP0000260722 MDP0000297159 MDP0000167888 MDP0000785413 MDP0000893755 MDP0000404198 MDP0000224607 MDP0000228109 MDP0000123418 MDP0000563616 MDP0000837794 MDP0000218271 MDP0000478750 MDP0000739927
MDP0000534892 MDP0000232609 MDP0000341299 MDP0000743449 MDP0000202291 MDP0000707914 MDP0000854831 MDP0000218122 MDP0000563240 MDP0000366665 MDP0000139637 MDP0000280505 MDP0000539579 MDP0000783760 MDP0000231490 MDP0000292892 MDP0000285240 MDP0000293324 MDP0000301813 MDP0000168165 MDP0000219539 MDP0000232410 MDP0000281828 MDP0000185238 MDP0000241365
MDP0000785820 MDP0000300820 MDP0000123414 MDP0000198243 MDP0000246192 MDP0000130368 MDP0000386385 MDP0000299365 MDP0000633462 MDP0000281765 MDP0000671934 MDP0000298345 MDP0000194096 MDP0000242230 MDP0000835454 MDP0000797241 MDP0000152067 MDP0000283804 MDP0000206298 MDP0000265418 MDP0000294642 MDP0000266765 MDP0000270825 MDP0000132843 MDP0000350845
MDP0000209887 MDP0000744833 MDP0000199602 MDP0000711254 MDP0000928225 MDP0000201559 MDP0000661831 MDP0000244872 MDP0000851102 MDP0000306669 MDP0000258518 MDP0000319444 MDP0000303625 MDP0000222013 MDP0000140151 MDP0000286939 MDP0000148414 MDP0000268901 MDP0000220731 MDP0000252855 MDP0000164000 MDP0000220480 MDP0000319669 MDP0000271423 MDP0000377084
MDP0000180310 MDP0000551048 MDP0000365996 MDP0000480299 MDP0000807055 MDP0000153951 MDP0000132839 MDP0000156363 MDP0000130171 MDP0000442867 MDP0000184143 MDP0000235700 MDP0000271554 MDP0000196491 MDP0000338770 MDP0000617887 MDP0000293200 MDP0000782681 MDP0000660494 MDP0000282682 MDP0000125021 MDP0000620990 MDP0000279507 MDP0000829998 MDP0000250960
MDP0000225141 MDP0000208228 MDP0000790649 MDP0000135280 MDP0000278360 MDP0000248721 MDP0000613982 MDP0000175028 MDP0000220989 MDP0000752795 MDP0000834172 MDP0000219686 MDP0000193704 MDP0000222708 MDP0000218729 MDP0000276703 MDP0000275857 MDP0000184646 MDP0000177654 MDP0000714834 MDP0000919733 MDP0000255694 MDP0000554054 MDP0000385477 MDP0000148952
MDP0000286576 MDP0000680723 MDP0000184106 MDP0000277791 MDP0000273740 MDP0000809360 MDP0000889223 MDP0000301516 MDP0000148903 MDP0000242599 MDP0000297069 MDP0000230482 MDP0000282546 MDP0000173149 MDP0000289284 MDP0000190175 MDP0000707123 MDP0000316135 MDP0000187088 MDP0000607972 MDP0000188077 MDP0000287288 MDP0000266156 MDP0000273752 MDP0000274009
MDP0000276121 MDP0000350902 MDP0000244993 MDP0000255162 MDP0000233460 MDP0000843744 MDP0000284572 MDP0000707985 MDP0000649942 MDP0000307242 MDP0000133854 MDP0000791089 MDP0000912144 MDP0000279175 MDP0000743866 MDP0000313925 MDP0000174843 MDP0000277302 MDP0000656101 MDP0000123443 MDP0000734433 MDP0000176409 MDP0000311705 MDP0000276370 MDP0000576110
MDP0000143048 MDP0000236849 MDP0000418193 MDP0000119904 MDP0000143629 MDP0000129163 MDP0000501526 MDP0000513685 MDP0000253406 MDP0000240313 MDP0000159656 MDP0000737199 MDP0000382840 MDP0000863498 MDP0000313984 MDP0000652004 MDP0000686503 MDP0000178270 MDP0000929144 MDP0000928190 MDP0000757883 MDP0000153224 MDP0000353781 MDP0000167845 MDP0000123242
MDP0000228406 MDP0000155278 MDP0000216054 MDP0000190508 MDP0000120215 MDP0000197936 MDP0000754275 MDP0000231092 MDP0000191206 MDP0000254571 MDP0000201714 MDP0000834854 MDP0000223153 MDP0000284049 MDP0000285780 MDP0000557377 MDP0000253371 MDP0000204383 MDP0000234889 MDP0000241015 MDP0000294407 MDP0000216281 MDP0000314606 MDP0000193605 MDP0000721748
MDP0000126184 MDP0000543788 MDP0000171672 MDP0000557431 MDP0000309461 MDP0000226755 MDP0000321850 MDP0000204921 MDP0000319973 MDP0000150239 MDP0000292164 MDP0000119600 MDP0000487384 MDP0000136422 MDP0000134347 MDP0000786385 MDP0000220167 MDP0000150492 MDP0000541805 MDP0000122903 MDP0000478512 MDP0000273398 MDP0000137399 MDP0000135483 MDP0000712699
MDP0000194930 MDP0000263295 MDP0000892557 MDP0000235788 MDP0000262042 MDP0000218175 MDP0000325742 MDP0000895313 MDP0000604089 MDP0000163041 MDP0000130920 MDP0000697477 MDP0000342912 MDP0000367830 MDP0000317400 MDP0000122993 MDP0000197162 MDP0000668834 MDP0000551921 MDP0000639264 MDP0000241347 MDP0000172863 MDP0000713412 MDP0000229414 MDP0000913739
MDP0000164823 MDP0000542539 MDP0000373966 MDP0000214352 MDP0000745725 MDP0000046192 MDP0000274031 MDP0000160639 MDP0000234852 MDP0000625646 MDP0000195904 MDP0000302198 MDP0000354168 MDP0000234271 MDP0000410930 MDP0000195053 MDP0000169603 MDP0000142966 MDP0000169338 MDP0000175934 MDP0000895343 MDP0000238754 MDP0000236202 MDP0000245663 MDP0000195940
MDP0000126290 MDP0000141481 MDP0000718177 MDP0000220392 MDP0000428049 MDP0000542887 MDP0000147242 MDP0000889159 MDP0000298245 MDP0000764712 MDP0000164653 MDP0000212567 MDP0000766072 MDP0000163572 MDP0000202690 MDP0000172380 MDP0000262367 MDP0000234500 MDP0000927973 MDP0000264843 MDP0000754160 MDP0000473430 MDP0000268602 MDP0000213481 MDP0000692464
MDP0000475741 MDP0000602556 MDP0000230664 MDP0000264773 MDP0000398446 MDP0000167730 MDP0000149088 MDP0000293923 MDP0000180995 MDP0000252775 MDP0000688900 MDP0000788371 MDP0000221147 MDP0000165593 MDP0000243618 MDP0000668095 MDP0000485007 MDP0000131262 MDP0000172493 MDP0000309026 MDP0000494411 MDP0000523010 MDP0000271500 MDP0000194408 MDP0000441764
MDP0000912146 MDP0000585524 MDP0000230799 MDP0000292287 MDP0000579912 MDP0000273079 MDP0000148150 MDP0000869389 MDP0000307780 MDP0000186269 MDP0000383043 MDP0000863730 MDP0000309530 MDP0000188253 MDP0000756398 MDP0000132535 MDP0000277242 MDP0000259631 MDP0000251916 MDP0000140520 MDP0000216825 MDP0000254859 MDP0000278395 MDP0000171097 MDP0000122740
MDP0000267478 MDP0000431417 MDP0000315125 MDP0000120467 MDP0000124535 MDP0000205080 MDP0000287905 MDP0000282760 MDP0000312875 MDP0000268332 MDP0000268869 MDP0000143488 MDP0000218362 MDP0000254861 MDP0000289324 MDP0000656929 MDP0000269890 MDP0000683618 MDP0000245257 MDP0000779773 MDP0000300854 MDP0000119432 MDP0000211533 MDP0000278555 MDP0000288741

Regulon: MDP0000243375 targets
